Glycerophospholipid metabolism in Chlorobaculum thiosulfatiphilum

Class: Membrane lipid metabolism. Proteins placed by automatic annotation (unreviewed entries).

Member: glycerol-3-phosphate dehydrogenase [NAD(P)(+)] (EC 1.1.1.94); glycerol-3-phosphate dehydrogenase (NAD(+)) (EC 1.1.1.8). Genes: gpsA (FGF66_06220, A0A5C4S6R2)
  sn-glycerol 3-phosphate + NAD(+) = dihydroxyacetone phosphate + NADH + H(+) [RHEA:11092]
  sn-glycerol 3-phosphate + NADP(+) = dihydroxyacetone phosphate + NADPH + H(+) [RHEA:11096]
